Pathway: Naphthalene degradation - Austwickia sp. Fred_18-Q3-R57-64_BATAC.85v2
KEGG pathway aus00626
Organism: Austwickia sp. Fred_18-Q3-R57-64_BATAC.85v2 (Prokaryotes > Bacteria > Actinomycetota > Austwickia)
Genes are placed on KEGG's reference pathway by orthology. The organism may not use every step.
Class: Metabolism > Xenobiotics biodegradation and metabolism

Reactions
- 1-Hydroxymethylnaphthalene => 1-Naphthaldehyde. 1-Hydroxymethylnaphthalene + NAD+ <=> 1-Naphthaldehyde + NADH + H+ (R06917, EC 1.1.1.1). Catalysed by alcohol dehydrogenase: IPK37_17830; alcohol dehydrogenase, propanol-preferring: IPK37_17830, adhP (IPK37_19430).
- (2-Naphthyl)methanol => 2-Naphthaldehyde. (2-Naphthyl)methanol + NAD+ <=> 2-Naphthaldehyde + NADH + H+ (R06927, EC 1.1.1.1). Catalysed by alcohol dehydrogenase: IPK37_17830; alcohol dehydrogenase, propanol-preferring: IPK37_17830, adhP.
